Arginine biosynthesis in Thermochromatium tepidum ATCC 43061

Genome GCF_009664085.1 (Gammaproteobacteria); 11 of 12 orthologous groups present.

- ArgA, N-acetylglutamate synthase (COG1246; EC 2.3.1.1): E6P07_RS09170 (WP_153975324.1, 454 aa)
- ArgJ, Glutamate N-acetyltransferase (ornithine transacetylase) (COG1364; EC 2.3.1.1;EC 2.3.1.35): E6P07_RS02025 (WP_153974064.1, 405 aa)
- ArgB, N-acetylglutamate kinase (COG0548; EC 2.7.2.8): E6P07_RS09170 (WP_153975324.1, 454 aa), E6P07_RS10080 (WP_153975488.1, 298 aa)
- ArgC, N-acetyl-gamma-glutamylphosphate reductase (COG0002; EC 1.2.1.38): E6P07_RS13530 (WP_153976090.1, 340 aa)
- ArgD, Acetylornithine aminotransferase (COG4992; EC 2.6.1.11;EC 2.6.1.17): E6P07_RS05300 (WP_153974649.1, 392 aa)
- ArgE, Acetylornithine deacetylase (COG0624; EC 3.5.1.16): E6P07_RS10640 (WP_153975580.1, 390 aa), E6P07_RS12190 (WP_153976227.1, 379 aa)
- CarA, Carbamoylphosphate synthase small subunit (COG0505; EC 6.3.5.5): E6P07_RS04885 (WP_153974582.1, 383 aa)
- CarB, Carbamoylphosphate synthase large subunit (COG0458; EC 6.3.5.5): E6P07_RS04890 (WP_153974583.1, 1069 aa), E6P07_RS10565 (WP_246172820.1, 356 aa)
- ArgF, Ornithine carbamoyltransferase (COG0078; EC 2.1.3.3): E6P07_RS05295 (WP_153974648.1, 306 aa)
- ArgG, Argininosuccinate synthase (COG0137; EC 6.3.4.5): E6P07_RS07125 (WP_153974967.1, 406 aa)
- ArgH, Argininosuccinate lyase (COG0165; EC 4.3.2.1): E6P07_RS04340 (WP_153974484.1, 466 aa)
Not found in this genome: ArgD (COG0160)
